KDO(2)-lipid A biosynthesis in Paraburkholderia lycopersici

Class: Glycolipid biosynthesis. Proteins placed by automatic annotation (unreviewed entries).

Other members. Genes: acpP (SAMN05421548_12175, A0A1G6VNG5)
